Malonyl-CoA biosynthesis in Pseudomonas alkylphenolica

Class: Lipid metabolism. Proteins placed by automatic annotation (unreviewed entries).

Sub-pathway: malonyl-CoA from acetyl-CoA
Step 1 of 1: biotin carboxylase (EC 6.3.4.14). Genes: accC (GPJ81_23255, A0A077FEE6)
  N(6)-biotinyl-L-lysyl-[protein] + hydrogencarbonate + ATP = N(6)-carboxybiotinyl-L-lysyl-[protein] + ADP + phosphate + H(+) [RHEA:13501]
Step 1 of 1: acetyl-CoA carboxytransferase (EC 2.1.3.15). Genes: accD (GPJ81_08230, A0A077F5M7), accA (GPJ81_20510, A0A6I6H0Z8)
  N(6)-carboxybiotinyl-L-lysyl-[protein] + acetyl-CoA = N(6)-biotinyl-L-lysyl-[protein] + malonyl-CoA [RHEA:54728]
